N-acetylmuramate degradation in Flavisolibacter tropicus

Class: Amino-sugar metabolism. Proteins placed by automatic annotation (unreviewed entries).

Member: N-acetylmuramic acid 6-phosphate etherase (EC 4.2.1.126). Genes: murQ (SY85_14155, A0A172TWY5)
  N-acetyl-D-muramate 6-phosphate + H2O = N-acetyl-D-glucosamine 6-phosphate + (R)-lactate [RHEA:26410]
